A KEGG organism pathway
Organism: Leptonychotes weddellii (Weddell seal) (Eukaryotes > Animals > Mammals > Carnivora)
Derived from the reference map by orthology, which does not show that the pathway is active here.

Interactions and regulation (reference wiring, genes placed by orthology):
- [Protein]-N(epsilon)-(carboxymethyl)lysine/[Protein]-N(epsilon)-(carboxyethyl)lysine/[Protein]-pyrraline activates OLR1 and AGER.
- AGER indirectly activates Hydrogen peroxide/Superoxide.
- AGER indirectly activates the complex of RAC1 + NOX1/CYBB + CYBA + NCF1 + NCF2 + NCF4.
- The complex of RAC1 + NOX1/CYBB + CYBA + NCF1 + NCF2 + NCF4 activates Hydrogen peroxide/Superoxide.
- Hydrogen peroxide/Superoxide indirectly activates SRC.
- SRC activates RAC1, CDC42/102740357 [CDC42] and HRAS group (HRAS, KRAS, NRAS, 115936553 [HRAS]).
- SRC indirectly activates JAK2.
- JAK2 activates STAT3 by phosphorylation.
- HRAS group activates MAPK1/MAPK3 and MAPK12 group (MAPK12, MAPK11, MAPK14, MAPK13).
- MAPK12 group indirectly activates NFKB1/RELA.
- NFKB1/RELA represses expression of NOS3/102741156 [NOS3] and BCL2.
- NFKB1/RELA activates SELE, SELP, ICAM1, 102741238 [VCAM1], CXCL8, MMP1 group (MMP1, MMP9, 102733397 [MMP3], 102734593 [MMP3]), FAS, IL1B, IL6 and TNF.
- MAPK1/MAPK3 indirectly activates NFKB1/RELA.
- CDC42/102740357 [CDC42] activates MAP2K4/MAP2K7 and MAP2K3/MAP2K6.
- MAP2K3/MAP2K6 activates MAPK12 group by phosphorylation.
- MAP2K4/MAP2K7 activates MAPK10/MAPK8 by phosphorylation.
- MAPK10/MAPK8 activates FOS/JUN by phosphorylation.
- FOS/JUN induces expression of ICAM1 and CXCL8.
- RAC1 activates MAP2K4/MAP2K7 and MAP2K3/MAP2K6.
- OLR1 activates ROCK2.
- OLR1 binds ARHGEF1.
- OLR1 indirectly activates MAPK10/MAPK8 and the complex of RAC1 + NOX1/CYBB + CYBA + NCF1 + NCF2 + NCF4.
- ARHGEF1 activates MMP1 and 102738654 [RHOA]/102739474 [RHOA].
- MMP1 activates 102738654 [RHOA]/102739474 [RHOA].
- 102738654 [RHOA]/102739474 [RHOA] activates ROCK2.
- ROCK2 inhibits NOS3/102741156 [NOS3] by phosphorylation.
- MAPK10/MAPK8 indirectly inhibits SOD2.
- PIK3CB group (PIK3CB, PIK3CD, PIK3CA, PIK3R2, PIK3R3, PIK3R1) activates Phosphatidylinositol-3,4,5-trisphosphate.
- Phosphatidylinositol-3,4,5-trisphosphate activates AKT3/AKT2/AKT1.
- AKT3/AKT2/AKT1 activates BCL2L1 and BCL2.
- AKT3/AKT2/AKT1 activates NOS3/102741156 [NOS3] by phosphorylation.
- AKT3/AKT2/AKT1 inhibits BAX and BAD by phosphorylation.
- POU2F2/POU2F1/POU2F3 induces expression of OLR1, CD40 and CD40LG.
- POU2F2/POU2F1/POU2F3 represses expression of CYP1A1/CYP2J2.
- HSPD1 group (HSPD1, HSPA1A, NSUN3, HSPA2, HSPA4, HSP90AB1, HSP90B1, 102731213 [HSPA1_6_8], 102733887 [HSPA1_6_8], 102734494 [HSPA1_6_8], 102739252 [HSPA1_6_8], 102737467 [HSP90A], 102748431 [HSP90A]) activates TLR2.
- TLR2 activates the complex of MYD88 + TIRAP.
- NCF1 indirectly activates Hydrogen peroxide/Superoxide.
- LBP/102733295 [LBP] binds CD14.
- CD14 activates TLR4.
- TLR4 activates the complex of MYD88 + TIRAP and TICAM2.
- TICAM2 activates TICAM1.
- TICAM1 activates MIB1/MIB2.
- MIB1/MIB2 activates TANK.
- TANK activates the complex of TBK1 + IKBKE.
- The complex of TBK1 + IKBKE activates IRF7 and IRF3 by phosphorylation.
- IRF7 induces expression of IFNB1 group (IFNB1, 102727550 [IFNA], 102747471 [IFNA], 102747757 [IFNA], 102748540 [IFNA], 102749740 [IFNA], 102750324 [IFNA]).
- IRF3 induces expression of IFNB1 group.
- LY96 binds TLR4.
- MYD88 activates the complex of 102726302 [IRAK1] + TRAF6 + IRAK4.
- TRAF6 activates the complex of MAP3K7 + TAB1 + TAB2.
- MAP3K7 activates CHUK/IKBKB/IKBKG, MAP2K3/MAP2K6 and MAP2K4/MAP2K7 by phosphorylation.
- CHUK/IKBKB/IKBKG phosphorylates NFKBIA.
- NFKB1/RELA induces expression of SELE, SELP, ICAM1, 102741238 [VCAM1], CXCL8, MMP1 group, FAS, IL1B, IL6 and TNF.
- CD36 binds LYN.
- LYN activates PTK2 and VAV1/VAV2/VAV3.
- VAV1/VAV2/VAV3 activates RAC1.
- RAC1 activates the complex of NOX1/CYBB + CYBA + NCF1 + NCF2 + NCF4.
- The complex of PPARG + RXRA/RXRB/RXRG induces expression of CD36 and PPARG.
- TLR2/TLR4/TLR6 activates the complex of MYD88 + TIRAP.
- TLR2/TLR4/TLR6 indirectly activates MAPK1/MAPK3.
- MAPK1/MAPK3 indirectly activates RAP1A/RAP1B.
- RAP1A/RAP1B activates RAC1.
- OLR1 indirectly activates the complex of NOX1/CYBB + CYBA + NCF1 + NCF2 + NCF4.
- CYBA activates Hydrogen peroxide/Superoxide.
- Hydrogen peroxide/Superoxide indirectly activates NFKB1/RELA.
- NFKB1/RELA induces expression of CCL5, 102735431 [CCL3], IL12A/IL12B, NLRP3, IL18 and OLR1.
- MYD88 activates the complex of 102726302 [IRAK1] + TRAF6 + IRAK4.
- Calcium cation activates CAMK2G group (CAMK2G, CAMK2B, CAMK2A, CAMK2D).
- CAMK2G group indirectly activates Hydrogen peroxide.
- TRAF6 activates the complex of MAP3K7 + TAB1 + TAB2.
- The complex of MAP3K7 + TAB1 + TAB2 activates CHUK/IKBKB/IKBKG by phosphorylation.
- NFKBIA dissociates from NFKB1/RELA.
- HSPA5 inhibits ATF6 and EIF2AK3.
- EIF2AK3 activates EIF2S1.
- EIF2S1 activates ATF4.
- ATF4 induces expression of DDIT3.
- DDIT3 induces expression of ERO1A.
- ERO1A indirectly activates ITPR1.
- TRAF2/102736169 [TRAF2] activates MAP3K7, MAP3K5 and XBP1.
- MAP3K5 activates MAPK10/MAPK8 by phosphorylation.
- MAP3K7 indirectly activates NFKB1/RELA.
- NLRP3 binds PYCARD.
- TNFSF10 activates 102738560 [TNFRSF10A_B].
- 102738560 [TNFRSF10A_B] indirectly activates CASP8.
- CASP8 activates BID, CASP6, CASP3 and CASP7.
- VLDLR activates PIK3CB group.
- Phosphatidylinositol-3,4,5-trisphosphate activates PLCB1 group (PLCB1, PLCB2, PLCB3, PLCB4, PLCG1).
- PLCB1 group activates D-myo-Inositol 1,4,5-trisphosphate.
- AKT3/AKT2/AKT1 inhibits GSK3B by phosphorylation.
- GSK3B inhibits NFATC3 by phosphorylation.
- Calcium cation binds CALML5 group (CALML5, CALML4, CALM3, CALML6, CALM1, CALM2, 102726108 [CALM], 102736921 [CALM], 102736922 [CALM], 102738071 [CALM], 102738351 [CALM], 102750042 [CALM]).
- CALML5 group activates PPP3CC group (PPP3CC, PPP3CB, PPP3CA, PPP3R2, PPP3R1).
- PPP3CC group activates NFATC3 by dephosphorylation.
- TNF activates TNFRSF1A.
- TNFRSF1A indirectly activates CASP8.
- 102745146 [TNFSF6] activates FAS.
- FAS indirectly activates CASP8.
- OLR1 indirectly inhibits BCL2.
- OLR1 indirectly induces expression of BAX.
- BCL2 inhibits BAX.
- CYCS/102725978 [CYC]/102726669 [CYC] activates CASP9.
- CYCS/102725978 [CYC]/102726669 [CYC] binds APAF1.
- CASP9 activates CASP6, CASP3 and CASP7.

Genes:
- PIK3CB (102738988): phosphatidylinositol 4,5-bisphosphate 3-kinase catalytic subunit beta isoform isoform X1 [K00922; EC 2.7.1.153]
- PIK3CD (102743753): phosphatidylinositol 4,5-bisphosphate 3-kinase catalytic subunit delta isoform isoform X4 [K00922; EC 2.7.1.153]
- PIK3CA (102749194): phosphatidylinositol 4,5-bisphosphate 3-kinase catalytic subunit alpha isoform [K00922; EC 2.7.1.153]
- PLCG1 (102727444): 1-phosphatidylinositol 4,5-bisphosphate phosphodiesterase gamma-1 [K01116; EC 3.1.4.11]
- MMP1 (102733100): interstitial collagenase [K01388; EC 3.4.24.7]
- 102733397: stromelysin-1 [K01394; EC 3.4.24.17]
- 102734593: stromelysin-1-like [K01394; EC 3.4.24.17]
- MMP9 (102732892): matrix metalloproteinase-9 [K01403; EC 3.4.24.35]
- APAF1 (102729908): apoptotic protease-activating factor 1 [K02084]
- BAD (102728568): bcl2-associated agonist of cell death [K02158]
- BAX (102729504): apoptosis regulator BAX-like isoform X1 [K02159]
- BCL2 (102744561): apoptosis regulator Bcl-2 [K02161]
- 102726108: calmodulin-like [K02183]
- CALML5 (102726280): calmodulin-like protein 5 [K02183]
- CALML4 (102730620): LOW QUALITY PROTEIN: calmodulin-like protein 4 [K02183]
- CALM3 (102731712): calmodulin-3 [K02183]
- CALML6 (102732458): calmodulin-like protein 6 [K02183]
- CALM1 (102735924): calmodulin-1 [K02183]
- 102736921: calmodulin-like [K02183]
- 102736922: calmodulin-like [K02183]
- 102738071: calmodulin-like [K02183]
- 102738351: calmodulin-like [K02183]
- CALM2 (102738889): calmodulin-2 [K02183]
- 102750042: calmodulin-like protein 3 [K02183]
- CASP3 (102735000): caspase-3 isoform X1 [K02187; EC 3.4.22.56]
- NFKB1 (102732435): nuclear factor NF-kappa-B p105 subunit-like [K02580]
- PIK3R2 (102726443): phosphatidylinositol 3-kinase regulatory subunit beta [K02649]
- PIK3R3 (102728383): phosphoinositide-3-kinase regulatory subunit alpha/beta/delta [K02649]
- PIK3R1 (102751021): phosphatidylinositol 3-kinase regulatory subunit alpha isoform X1 [K02649]
- HRAS (102735541): GTPase HRas [K02833]
- 115936553: GTPase HRas [K02833]
- GSK3B (102742516): glycogen synthase kinase-3 beta isoform X1 [K03083; EC 2.7.11.26]
- TNF (102743506): tumor necrosis factor [K03156]
- TNFRSF1A (102739000): tumor necrosis factor receptor superfamily member 1A [K03158]
- CD40 (102732296): tumor necrosis factor receptor superfamily member 5 isoform X9 [K03160]
- CD40LG (102732111): CD40 ligand isoform X1 [K03161]
- 102736169: TNF receptor-associated factor 2-like [K03173; EC 2.3.2.27]
- TRAF2 (102738552): TNF receptor-associated factor 2-like [K03173; EC 2.3.2.27]
- TRAF6 (102728739): TNF receptor-associated factor 6 [K03175; EC 2.3.2.27]
- EIF2S1 (102735186): eukaryotic translation initiation factor 2 subunit 1 [K03237]
- 102731213: heat shock cognate 71 kDa protein [K03283]
- 102733887: heat shock 70 kDa protein 1 [K03283]
- HSPA1A (102734190): heat shock 70 kDa protein 1A [K03283]
- 102734494: heat shock 70 kDa protein 1-like [K03283]
- 102739252: heat shock cognate 71 kDa protein-like [K03283]
- NSUN3 (102743766): LOW QUALITY PROTEIN: tRNA (cytosine(34)-C(5))-methyltransferase, mitochondrial [K03283]
- HSPD1 (102731829): 60 kDa heat shock protein, mitochondrial [K04077; EC 5.6.1.7]
- 102737467: heat shock protein HSP 90-alpha-like [K04079]
- HSP90AB1 (102741337): heat shock protein HSP 90-beta [K04079]
- 102748431: LOW QUALITY PROTEIN: heat shock protein HSP 90-alpha-like [K04079]
- PPP3CC (102739246): serine/threonine-protein phosphatase 2B catalytic subunit gamma isoform [K04348; EC 3.1.3.16]
- PPP3CB (102743467): serine/threonine-protein phosphatase 2B catalytic subunit beta isoform [K04348; EC 3.1.3.16]
- PPP3CA (102747867): serine/threonine-protein phosphatase 2B catalytic subunit alpha isoform isoform X1 [K04348; EC 3.1.3.16]
- RAP1A (102742414): ras-related protein Rap-1A [K04353]
- MAPK1 (102727849): mitogen-activated protein kinase 1 [K04371; EC 2.7.11.24]
- MAPK3 (102730012): mitogen-activated protein kinase 3 [K04371; EC 2.7.11.24]
- ATF4 (102744591): cyclic AMP-dependent transcription factor ATF-4 [K04374]
- FOS (102727855): proto-oncogene protein c-fos [K04379]
- 102745146: tumor necrosis factor ligand superfamily member 6-like [K04389]
- FAS (102738718): tumor necrosis factor receptor superfamily member 6 [K04390]
- CD14 (102741458): monocyte differentiation antigen CD14 [K04391]
- RAC1 (102733229): ras-related C3 botulinum toxin substrate 1 [K04392]
- 102740357: cell division control protein 42 homolog [K04393]
- CDC42 (102749299): cell division control protein 42 homolog [K04393]
- CASP6 (102741228): caspase-6 isoform X1 [K04396; EC 3.4.22.59]
- CASP7 (102730488): caspase-7 [K04397; EC 3.4.22.60]
- CASP8 (102733039): caspase-8 [K04398; EC 3.4.22.61]
- CASP9 (102725545): caspase-9-like [K04399; EC 3.4.22.62]
- TAB1 (102750010): TGF-beta-activated kinase 1 and MAP3K7-binding protein 1 [K04403]
- TAB2 (102732150): TGF-beta-activated kinase 1 and MAP3K7-binding protein 2 [K04404]
- MAP3K5 (102738241): mitogen-activated protein kinase kinase kinase 5 [K04426; EC 2.7.11.25]
- MAP3K7 (102741918): mitogen-activated protein kinase kinase kinase 7 [K04427; EC 2.7.11.25]
- MAP2K4 (102737019): dual specificity mitogen-activated protein kinase kinase 4 [K04430; EC 2.7.12.2]
- MAP2K7 (102744013): dual specificity mitogen-activated protein kinase kinase 7 isoform X1 [K04431; EC 2.7.12.2]
- MAP2K3 (102725552): dual specificity mitogen-activated protein kinase kinase 3 [K04432; EC 2.7.12.2]
- MAP2K6 (102743800): dual specificity mitogen-activated protein kinase kinase 6 isoform X2 [K04433; EC 2.7.12.2]
- MAPK10 (102733548): mitogen-activated protein kinase 10 isoform X1 [K04440; EC 2.7.11.24]
- MAPK8 (102739504): mitogen-activated protein kinase 8 isoform X1 [K04440; EC 2.7.11.24]
- MAPK12 (102725695): mitogen-activated protein kinase 12 [K04441; EC 2.7.11.24]
- MAPK11 (102738377): mitogen-activated protein kinase 11 [K04441; EC 2.7.11.24]
- MAPK14 (102746987): mitogen-activated protein kinase 14 isoform X1 [K04441; EC 2.7.11.24]
- MAPK13 (115942902): mitogen-activated protein kinase 13 [K04441; EC 2.7.11.24]
- JAK2 (102745262): tyrosine-protein kinase JAK2 isoform X1 [K04447; EC 2.7.10.2]
- JUN (102727222): transcription factor AP-1 [K04448]
- TP53 (102726420): cellular tumor antigen p53 [K04451]
- DDIT3 (102740266): DNA damage-inducible transcript 3 protein [K04452]
- AKT3 (102734291): RAC-gamma serine/threonine-protein kinase isoform X1 [K04456; EC 2.7.11.1]
- AKT2 (102747309): RAC-beta serine/threonine-protein kinase isoform X1 [K04456; EC 2.7.11.1]
- AKT1 (102749871): RAC-alpha serine/threonine-protein kinase isoform X2 [K04456; EC 2.7.11.1]
- CHUK (102728853): inhibitor of nuclear factor kappa-B kinase subunit alpha isoform X1 [K04467; EC 2.7.11.10]
- 102738654: LOW QUALITY PROTEIN: transforming protein RhoA-like [K04513]
- 102739474: transforming protein RhoA-like [K04513]
- CAMK2G (102726493): calcium/calmodulin-dependent protein kinase type II subunit gamma [K04515; EC 2.7.11.17]
- CAMK2B (102732377): calcium/calmodulin-dependent protein kinase type II subunit beta [K04515; EC 2.7.11.17]
- CAMK2A (102734245): calcium/calmodulin-dependent protein kinase type II subunit alpha isoform X1 [K04515; EC 2.7.11.17]
- CAMK2D (102743812): calcium/calmodulin-dependent protein kinase type II subunit delta [K04515; EC 2.7.11.17]
- IL1B (102739919): interleukin-1 beta [K04519]
- SOD2 (102743815): superoxide dismutase [Mn], mitochondrial [K04564; EC 1.15.1.1]
- BCL2L1 (102727356): bcl-2-like protein 1 [K04570]
- STAT3 (102748936): signal transducer and activator of transcription 3 [K04692]
- TNFSF10 (102744830): tumor necrosis factor ligand superfamily member 10 [K04721]
- 102738560: uncharacterized protein LOC102738560 isoform X1 [K04722]
- BID (115943885): BH3 interacting domain death agonist [K04726]
- MYD88 (102737954): myeloid differentiation primary response protein MyD88 isoform X1 [K04729]
- 102726302: interleukin-1 receptor-associated kinase 1 [K04730; EC 2.7.11.1]
- IRAK4 (102741856): interleukin-1 receptor-associated kinase 4 isoform X1 [K04733; EC 2.7.11.1]
- NFKBIA (102725682): NF-kappa-B inhibitor alpha [K04734]
- RELA (102739707): transcription factor p65 [K04735]
- ITPR1 (102739407): inositol 1,4,5-trisphosphate receptor type 1 [K04958]
- LBP (102732693): lipopolysaccharide-binding protein [K05399]
- 102733295: lipopolysaccharide-binding protein-like [K05399]
- LY96 (102729237): lymphocyte antigen 96 [K05400]
- TIRAP (102732223): toll/interleukin-1 receptor domain-containing adapter protein isoform X3 [K05403]
- IL6 (102745902): interleukin-6 isoform X1 [K05405]
- IL12A (102738603): interleukin-12 subunit alpha [K05406]
- 102735431: C-C motif chemokine 3 [K05408]
- TICAM2 (102732480): TRIF-related adaptor molecule [K05409]
- TBK1 (102749350): serine/threonine-protein kinase TBK1 [K05410; EC 2.7.11.10]
- IRF3 (102732139): interferon regulatory factor 3 isoform X1 [K05411]
- 102727550: interferon alpha-1/2-like [K05414]
- 102747471: interferon alpha-1/2-like [K05414]
- 102747757: interferon alpha-1/2-like [K05414]
- 102748540: LOW QUALITY PROTEIN: interferon alpha-14 [K05414]
- 102749740: LOW QUALITY PROTEIN: interferon alpha-2-like [K05414]
- 102750324: interferon alpha-2-like [K05414]
- IFNB1 (102748842): interferon beta [K05415]
- IL12B (102740807): interleukin-12 subunit beta [K05425]
- IL18 (102742078): interleukin-18 isoform X1 [K05482]
- NFE2L2 (102737132): nuclear factor erythroid 2-related factor 2 isoform X2 [K05638]
- ABCA1 (102740136): ATP-binding cassette, subfamily A (ABC1), member 1 [K05641]
- ABCG1 (102731324): ATP-binding cassette, subfamily G (WHITE), member 1 [K05679]
- SRC (102734775): proto-oncogene tyrosine-protein kinase Src isoform X3 [K05704; EC 2.7.10.2]
- PTK2 (102734509): focal adhesion kinase 1 isoform X1 [K05725; EC 2.7.10.2]
- VAV1 (102727306): proto-oncogene vav [K05730]
- VAV2 (102743481): guanine nucleotide exchange factor VAV2-like [K05730]
- VAV3 (102750343): guanine nucleotide exchange factor VAV3 isoform X1 [K05730]
- TICAM1 (102737118): TIR domain-containing adapter molecule 1 [K05842]
- LYN (102748833): tyrosine-protein kinase Lyn [K05854; EC 2.7.10.2]
- PLCB1 (102736489): 1-phosphatidylinositol 4,5-bisphosphate phosphodiesterase beta-1 [K05858; EC 3.1.4.11]
- PLCB2 (102739019): 1-phosphatidylinositol 4,5-bisphosphate phosphodiesterase beta-2 isoform X1 [K05858; EC 3.1.4.11]
- PLCB3 (102750198): 1-phosphatidylinositol 4,5-bisphosphate phosphodiesterase beta-3 [K05858; EC 3.1.4.11]
- PLCB4 (102751213): 1-phosphatidylinositol 4,5-bisphosphate phosphodiesterase beta-4 [K05858; EC 3.1.4.11]
- CD36 (102744985): platelet glycoprotein 4 [K06259]
- PPP3R2 (102732630): calcineurin subunit B type 2 [K06268]
- PPP3R1 (102749914): calcineurin subunit B type 1 [K06268]
- ICAM1 (102747999): intercellular adhesion molecule 1 isoform X1 [K06490]
- SELE (102728445): E-selectin isoform X1 [K06494]
- SELP (102730466): P-selectin isoform X1 [K06496]
- 102741238: vascular cell adhesion protein 1 [K06527]
- IKBKB (102750184): inhibitor of nuclear factor kappa-B kinase subunit beta isoform X2 [K07209; EC 2.7.11.10]
- IKBKG (102742694): NF-kappa-B essential modulator [K07210]
- IKBKE (102748381): inhibitor of nuclear factor kappa-B kinase subunit epsilon [K07211; EC 2.7.11.10]
- CYP1A1 (102739666): cytochrome P450 1A1 [K07408; EC 1.14.14.1]
- CYP2J2 (102747983): cytochrome P450 2J2 isoform X1 [K07418; EC 1.14.14.1, 1.14.14.73, 1.14.14.74, 1.14.14.75]
- KRAS (102727145): GTPase KRas [K07827]
- NRAS (102746431): GTPase NRas [K07828]
- RAP1B (102732389): ras-related protein Rap-1b [K07836]
- NOX1 (102729564): NADPH oxidase 1 [K08008]
- CYBA (102748960): cytochrome b-245 light chain isoform X2 [K08009]
- NCF2 (102750007): neutrophil cytosol factor 2 [K08010]
- NCF1 (102735304): neutrophil cytosol factor 1 [K08011]
- NCF4 (102744191): neutrophil cytosol factor 4 isoform X2 [K08012]
- RXRA (102744481): retinoic acid receptor RXR-alpha [K08524]
- RXRB (102726417): retinoic acid receptor RXR-beta isoform X1 [K08525]
- RXRG (102749830): retinoid X receptor gamma [K08526]
- PPARG (102742585): peroxisome proliferator-activated receptor gamma [K08530]
- 102725978: cytochrome c [K08738]
- 102726669: cytochrome c [K08738]
- CYCS (102750923): cytochrome c [K08738]
- APOA1 (102732504): apolipoprotein A-I [K08757]
- APOA4 (102741332): apolipoprotein A-IV [K08760]
- OLR1 (102740969): oxidised low-density lipoprotein receptor 1 [K08763]
- EIF2AK3 (102733786): eukaryotic translation initiation factor 2-alpha kinase 3 [K08860; EC 2.7.11.1]
- XBP1 (102741207): LOW QUALITY PROTEIN: X-box-binding protein 1 [K09027]
- ATF6 (102738896): cyclic AMP-dependent transcription factor ATF-6 alpha [K09054]
- POU2F2 (102725590): POU domain transcription factor, class 2 [K09364]
- POU2F1 (102738686): POU domain transcription factor, class 2 [K09364]
- POU2F3 (102744800): POU domain transcription factor, class 2 [K09364]
- IRF7 (102737602): interferon regulatory factor 7 isoform X3 [K09447]
- HSP90B1 (102748081): heat shock protein 90kDa beta [K09487]
- HSPA4 (102747375): heat shock 70kDa protein 4 [K09489]
- HSPA5 (102744669): endoplasmic reticulum chaperone BiP [K09490; EC 5.6.1.10]
- CXCL8 (102737756): interleukin-8 [K10030]
- TLR2 (102737828): LOW QUALITY PROTEIN: toll-like receptor 2 [K10159]
- TLR4 (102749618): toll-like receptor 4 [K10160]
- TLR6 (102738975): toll-like receptor 6 [K10169]
- MIB1 (102738386): E3 ubiquitin-protein ligase MIB1 [K10645; EC 2.3.2.27]
- MIB2 (102748238): E3 ubiquitin-protein ligase MIB2 isoform X1 [K10645; EC 2.3.2.27]
- ERO1A (102735271): ERO1-like protein alpha [K10950; EC 1.8.4.-]
- ARHGEF1 (102742664): rho guanine nucleotide exchange factor 1 isoform X4 [K12330]
- LDLR (102726532): low-density lipoprotein receptor [K12473]
- CCL5 (102740920): C-C motif chemokine 5 [K12499]
- TANK (102743078): TRAF family member-associated NF-kappa-B activator isoform X2 [K12650]
- PYCARD (102727882): apoptosis-associated speck-like protein containing a CARD isoform X1 [K12799]
- NLRP3 (102725620): NACHT, LRR and PYD domains-containing protein 3 isoform X1 [K12800]
- NOS3 (102740880): nitric oxide synthase, endothelial [K13242; EC 1.14.13.39]
- 102741156: nitric oxide synthase, endothelial-like [K13242; EC 1.14.13.39]
- APOB (102735301): apolipoprotein B-100 [K14462]
- NFATC3 (102730825): nuclear factor of activated T-cells, cytoplasmic 3 isoform X1 [K17333]
- ROCK2 (102747780): rho-associated protein kinase 2 [K17388; EC 2.7.11.39]
- AGER (102737983): receptor for advanced glycosylation end products [K19722]
- VLDLR (102731476): very low-density lipoprotein receptor [K20053]
- CYBB (102730373): cytochrome b-245 heavy chain [K21421; EC 1.-.-.-]
- HSPA2 (102739505): heat shock 70kDa protein 2 [K26598]

This pathway is Lipid and atherosclerosis - Leptonychotes weddellii (Weddell seal).
KEGG pathway lww05417
Class: Human Diseases > Cardiovascular disease

Atherosclerosis is a chronic inflammatory disease marked by a narrowing of the arteries from lipid-rich plaques present within the walls of arterial blood vessels. It represents the root cause of the majority of cardiovascular diseases (CVDs) and their complications, including conditions such as coronary artery disease, myocardial infarction and stroke.  An elevated level of low density lipoprotein (LDL) cholesterol constitutes a major risk factor for genesis of atherosclerosis. LDL can accumulate within the blood vessel wall and undergo modification by oxidation. Oxidized LDL (oxLDL) leads to endothelial dysfunction leading to expression of adhesion molecules and recruitment of monocyte in subendothelial space. The monocytes proliferate, differentiate into macrophages, and take up the lipoproteins, forming cholesterol-engorged "foam cells." With the time, the foam cells die, leaving a 'necrotic core' of crystalline cholesterol and cell debris. Smooth muscle cells proliferate and migrate into the region, laying down a protective cap over the lesion. Lectin-like oxidized low-density lipoprotein receptor-1 (LOX-1), which mediates the recognition and internalization of oxLDL, is involved in all of these events critical in the pathogenesis of atherosclerosis.
